L-methionine biosynthesis via salvage pathway in Poecilia mexicana

Class: Amino-acid biosynthesis. Proteins placed by automatic annotation (unreviewed entries).

Sub-pathway: S-methyl-5-thio-alpha-D-ribose 1-phosphate from S-methyl-5'-thioadenosine (phosphorylase route)
Step 1 of 1: S-methyl-5'-thioadenosine phosphorylase (EC 2.4.2.28). Genes: MTAP (A0A3B3YV28)
  S-methyl-5'-thioadenosine + phosphate = 5-(methylsulfanyl)-alpha-D-ribose 1-phosphate + adenine [RHEA:11852]

Sub-pathway: L-methionine from S-methyl-5-thio-alpha-D-ribose 1-phosphate
Step 1 of 6: S-methyl-5-thioribose-1-phosphate isomerase (EC 5.3.1.23). Genes: MRI1 (A0A3B3XAH5)
  5-(methylsulfanyl)-alpha-D-ribose 1-phosphate = 5-(methylsulfanyl)-D-ribulose 1-phosphate [RHEA:19989]
Step 2 of 6: methylthioribulose 1-phosphate dehydratase (EC 4.2.1.109). Genes: APIP (A0A3B3WYR0)
  5-(methylsulfanyl)-D-ribulose 1-phosphate = 5-methylsulfanyl-2,3-dioxopentyl phosphate + H2O [RHEA:15549]
Step 3 of 6: acireductone synthase (EC 3.1.3.77). Genes: ENOPH1 (A0A3B3YDZ0)
  5-methylsulfanyl-2,3-dioxopentyl phosphate + H2O = 1,2-dihydroxy-5-(methylsulfanyl)pent-1-en-3-one + phosphate [RHEA:21700]
Step 5 of 6: acireductone dioxygenase (Fe(2+)-requiring) (EC 1.13.11.54); acireductone dioxygenase (Ni(2+)-requiring) (EC 1.13.11.53). Genes: ADI1 (A0A3B3XM43)
  1,2-dihydroxy-5-(methylsulfanyl)pent-1-en-3-one + O2 = 4-methylsulfanyl-2-oxobutanoate + formate + 2 H(+) [RHEA:24504]
  1,2-dihydroxy-5-(methylsulfanyl)pent-1-en-3-one + O2 = 3-(methylsulfanyl)propanoate + CO + formate + 2 H(+) [RHEA:14161]
